A KEGG organism pathway
Organism: Apodemus sylvaticus (European woodmouse) (Eukaryotes > Animals > Mammals > Rodents)
Derived from the reference map by orthology, which does not show that the pathway is active here.

Reaction sequence 1:
1) Uracil <=> 5,6-Dihydrouracil. 5,6-Dihydrouracil + NADP+ <=> Uracil + NADPH + H+ (R00978, EC 1.3.1.2). Catalysed by dihydropyrimidine dehydrogenase (NADP+): Dpyd (127682746).
2) 5,6-Dihydrouracil <=> 3-Ureidopropionate. 5,6-Dihydrouracil + H2O <=> 3-Ureidopropionate (R02269, EC 3.5.2.2). Catalysed by dihydropyrimidinase: Dpys (127667727).
3) 3-Ureidopropionate <=> beta-Alanine. 3-Ureidopropionate + H2O <=> beta-Alanine + CO2 + Ammonia (R00905, EC 3.5.1.6). Catalysed by beta-ureidopropionase: Upb1 (127670129), 127689805.
4) New starting compound: Thymine => (R)-5,6-Dihydrothymine. (R)-5,6-Dihydrothymine + NADP+ <=> Thymine + NADPH + H+ (R01415, EC 1.3.1.2). Catalysed by dihydropyrimidine dehydrogenase (NADP+): Dpyd.
5) (R)-5,6-Dihydrothymine => (R)-3-Ureidoisobutyrate. (R)-5,6-Dihydrothymine + H2O <=> (R)-3-Ureidoisobutyrate (R03055, EC 3.5.2.2). Catalysed by dihydropyrimidinase: Dpys.
6) (R)-3-Ureidoisobutyrate => (R)-3-Amino-2-methylpropanoate. (R)-3-Ureidoisobutyrate + H2O <=> (R)-3-Amino-2-methylpropanoate + CO2 + Ammonia (R04666, EC 3.5.1.6). Catalysed by beta-ureidopropionase: Upb1, 127689805.

Reaction sequence 2 (genes listed for only part of it):
1) Propanoyl-CoA <=> Propenoyl-CoA. Electron-transferring flavoprotein + Propanoyl-CoA <=> Reduced electron-transferring flavoprotein + Propenoyl-CoA (R04432, EC 1.3.8.1). Catalysed by butyryl-CoA dehydrogenase: Acads (127673045). Alternatively: Propanoyl-CoA + Oxygen <=> Propenoyl-CoA + Hydrogen peroxide (R12356, EC 1.3.3.6). Catalysed by acyl-CoA oxidase: Acox1 (127693263), Acox3 (127696035).
2) Propenoyl-CoA <=> 3-Hydroxypropionyl-CoA. 3-Hydroxypropionyl-CoA <=> Propenoyl-CoA + H2O (R03045, EC 4.2.1.17). Catalysed by enoyl-CoA hydratase: Echs1 (127694585); enoyl-CoA hydratase / 3-hydroxyacyl-CoA dehydrogenase / 3,2-trans-enoyl-CoA isomerase: Ehhadh (127666201); enoyl-CoA hydratase / long-chain 3-hydroxyacyl-CoA dehydrogenase: Hadha (127687509).
3) 3-Hydroxypropionyl-CoA <=> 3-Hydroxypropanoate. 3-Hydroxypropanoate + CoA <=> 3-Hydroxypropionyl-CoA + H2O (R03158, EC 3.1.2.4). Catalysed by 3-hydroxyisobutyryl-CoA hydrolase: Hibch (127692472).
4) 3-Hydroxypropanoate <=> 3-Oxopropanoate. Reaction R01608. No gene is listed for this step.
5) 3-Oxopropanoate => Acetyl-CoA. 3-Oxopropanoate + CoA + NAD+ <=> Acetyl-CoA + CO2 + NADH + H+ (R00705, EC 1.2.1.18, 1.2.1.27). Catalysed by malonate-semialdehyde dehydrogenase (acetylating) / methylmalonate-semialdehyde dehydrogenase: Aldh6a1 (127687124). Alternatively: 3-Oxopropanoate + CoA + NADP+ <=> Acetyl-CoA + CO2 + NADPH + H+ (R00706, EC 1.2.1.18). Catalysed by malonate-semialdehyde dehydrogenase (acetylating) / methylmalonate-semialdehyde dehydrogenase: Aldh6a1.

Further reactions:
- beta-Alanine <=> 3-Oxopropanoate. beta-Alanine + 2-Oxoglutarate <=> 3-Oxopropanoate + L-Glutamate (R00908, EC 2.6.1.19). Catalysed by 4-aminobutyrate aminotransferase / (S)-3-amino-2-methylpropionate transaminase: Abat (127693768).
- beta-Alanine <=> beta-Alanyl-L-lysine. ATP + L-Lysine + beta-Alanine <=> ADP + Orthophosphate + beta-Alanyl-L-lysine (R00910, EC 6.3.2.11). Catalysed by carnosine synthase: Carns1 (127692945).
- beta-Alanine => beta-Alanyl-L-arginine. ATP + L-Arginine + beta-Alanine <=> ADP + Orthophosphate + beta-Alanyl-L-arginine (R00912, EC 6.3.2.11). Catalysed by carnosine synthase: Carns1.
- beta-Alanine => Carnosine. ATP + L-Histidine + beta-Alanine <=> ADP + Orthophosphate + Carnosine (R01164, EC 6.3.2.11). Catalysed by carnosine synthase: Carns1.
- Carnosine => beta-Alanine + L-Histidine. Carnosine + H2O <=> beta-Alanine + L-Histidine (R01166, EC 3.4.13.18, 3.4.13.20). Catalysed by beta-Ala-His dipeptidase: Cndp1 (127664059); cytosolic nonspecific dipeptidase: Cndp2 (127663844).
- beta-Alanine => beta-Alanyl-N(pi)-methyl-L-histidine. ATP + N(pi)-Methyl-L-histidine + beta-Alanine <=> ADP + Orthophosphate + beta-Alanyl-N(pi)-methyl-L-histidine (R03286, EC 6.3.2.11). Catalysed by carnosine synthase: Carns1.
- beta-Alanyl-N(pi)-methyl-L-histidine => beta-Alanine. beta-Alanyl-N(pi)-methyl-L-histidine + H2O <=> beta-Alanine + N(pi)-Methyl-L-histidine (R03288, EC 3.4.13.20). Catalysed by beta-Ala-His dipeptidase: Cndp1.
- L-Aspartate => beta-Alanine. L-Aspartate <=> beta-Alanine + CO2 (R00489, EC 4.1.1.15). Catalysed by glutamate decarboxylase: Gad2 (127664805), Gad1 (127685443).
- Malonyl-CoA => Acetyl-CoA. Malonyl-CoA <=> Acetyl-CoA + CO2 (R00233, EC 4.1.1.9). Catalysed by malonyl-CoA decarboxylase: Mlycd (127671786).
- 3-Aminopropanal => beta-Alanine. 3-Aminopropanal + NAD+ + H2O <=> beta-Alanine + NADH + H+ (R00904, EC 1.2.1.3, 1.2.1.5). Catalysed by aldehyde dehydrogenase (NAD+): Aldh2 (127672736), Aldh1b1 (127680752), Aldh3a2 (127694236); aldehyde dehydrogenase (NAD(P)+): 127693169, 127693205, Aldh3b1 (127693270), Aldh3a1 (127694407); aldehyde dehydrogenase family 9 member A1: Aldh9a1 (127697407); aldehyde dehydrogenase family 7 member A1: Aldh7a1 (127663912).
- 4-Aminobutyraldehyde => 4-Aminobutanoate. 4-Aminobutyraldehyde + NAD+ + H2O <=> 4-Aminobutanoate + NADH + H+ (R02549, EC 1.2.1.3). Catalysed by aldehyde dehydrogenase (NAD+): Aldh2, Aldh1b1, Aldh3a2; aldehyde dehydrogenase family 9 member A1: Aldh9a1; aldehyde dehydrogenase family 7 member A1: Aldh7a1.
- 1,3-Diaminopropane => 3-Aminopropanal. 1,3-Diaminopropane + Oxygen + H2O <=> 3-Aminopropanal + Ammonia + Hydrogen peroxide (R03139, EC 1.4.3.21). Catalysed by primary-amine oxidase: Aoc3 (127693332), Aoc2 (127693333).

The pathway described above: beta-Alanine metabolism - Apodemus sylvaticus (European woodmouse)
KEGG pathway asyl00410
Class: Metabolism > Metabolism of other amino acids

Modules complete in this genome:
- Pyrimidine degradation, uracil => beta-alanine, thymine => 3-aminoisobutanoate (M00046)
